Mycolic acid biosynthesis in Streptomyces glebosus

Class: Lipid metabolism. Proteins placed by automatic annotation (unreviewed entries).

Member: enoyl-[acyl-carrier-protein] reductase (NADH) (EC 1.3.1.9). Genes: Sgleb_58290 (A0A640T434)
  a 2,3-saturated acyl-[ACP] + NAD(+) = a (2E)-enoyl-[ACP] + NADH + H(+) [RHEA:10240]
